Organism: Ceratophyllum demersum
Source: MapMan bin assignment (PLAZA 5.0)

Genes assigned to this bin (2):
- CDE01G0009
- CDE05G2097

MapMan bin: Cellular respiration > oxidative phosphorylation > alternative NAD(P)H dehydrogenase activities > type-II NAD(P)H dehydrogenase activities > NAD(P)H dehydrogenase (NDB)
Identifier: 2.4.2.1.2
Parent bin: Cellular respiration > oxidative phosphorylation > alternative NAD(P)H dehydrogenase activities > type-II NAD(P)H dehydrogenase activities
